# Moraxella cuniculi NCTC10297

Carbohydrate-active enzymes of this genome, by CAZy family (locus or protein name [GenBank protein]).
Taxonomy ID: 34061
Lineage: cellular organisms; Bacteria; Pseudomonadati; Pseudomonadota; Gammaproteobacteria; Moraxellales; Moraxellaceae; Moraxella
Glycoside Hydrolases (GH) in 6 proteins; GlycosylTransferases (GT) in 14 proteins; Carbohydrate Esterases (CE) in 1 proteins; Carbohydrate-Binding Modules (CBM) in 4 proteins

GH3
  NCTC10297_00827 (NagZ) [VEG12878.1]
GH23
  NCTC10297_01343 (Slt_2) [VEG13380.1]
  NCTC10297_00714 (Slt_1) [VEG12772.1]
GH23+CBM50+CBM50+CBM50+CBM50+CBM50+CBM50
  NCTC10297_01566 (MltD) [VEG13598.1]
GH103
  NCTC10297_01455 (Mltb_2) [VEG13490.1]
  NCTC10297_00300 (Mltb_1) [VEG12380.1]
GT2
  NCTC10297_01249 [VEG13286.1]
  NCTC10297_01245 (WbbL) [VEG13282.1]
  NCTC10297_01238 [VEG13275.1]
GT4
  NCTC10297_01268 [VEG13305.1]
GT19
  NCTC10297_01600 (LpxB) [VEG13632.1]
GT25
  NCTC10297_01246 (Lex1) [VEG13283.1]
  NCTC10297_01248 [VEG13285.1]
GT28
  NCTC10297_00841 (MurG) [VEG12891.1]
GT30
  NCTC10297_01006 (WaaA) [VEG13050.1]
GT32
  NCTC10297_01247 [VEG13284.1]
GT51
  NCTC10297_01158 (MrcB) [VEG13196.1]
  NCTC10297_01595 (PbpD) [VEG13627.1]
  NCTC10297_00948 (MrcA) [VEG12992.1]
GT119
  NCTC10297_00107 (FtsW) [VEG12192.1]
CE11
  NCTC10297_00939 (LpxC) [VEG12983.1]
CBM50
  NCTC10297_01620 [VEG13652.1]
  NCTC10297_00749 [VEG12806.1]
  NCTC10297_00123 (YgaU) [VEG12207.1]